EMBL GEMs Clostridium puniceum DSM 2619, a genome-scale metabolic model of Clostridium puniceum DSM 2619: subsystems with one or two reactions
The model file names no subsystems; reactions are grouped by the subsystem or pathway that their identifiers have in BiGG, VMH, KEGG or MetaCyc, so a group may be only a fragment of its pathway.

Urea cycle and metabolism of amino groups
- 4-Aminobutanal + H2O + Nicotinamide adenine dinucleotide phosphate -> 4-Aminobutanoate + 2 H+ + Nicotinamide adenine dinucleotide phosphate - reduced in the cytosol. 4-Aminobutyraldehyde:NAD+ oxidoreductase (EC 1.2.1.3), encoded by WP_077848016.1.

Tyrosine metabolism
- 5-Carboxymethyl-2-hydroxymuconate -> 5-Carboxy-2-oxohept-3-enedioate in the cytosol. 5 carboxymethyl 2 hydroxymuconate delta isomerase (EC 5.3.3.10), no gene assigned.
- 2-Hydroxyhepta-2-4-dienedioate <-> 2-Oxohept-3-ene-1,7-dioate in the cytosol. 2-hydroxyhepta-2,4-diene-1,7-dioate isomerase, encoded by WP_077846046.1.

Vitamins & Cofactor Biosynthesis
- Acyl carrier protein + H2O -> Apoprotein + H+ + Pantetheine 4'-phosphate in the cytosol. [acyl-carrier-protein] phosphodiesterase (EC 3.1.4.14), encoded by WP_077848334.1.

Pyruvate Met
- Acetyl phosphate + H2O -> Acetate + H+ + Phosphate in the cytosol. Acylphosphatase (2) (EC 3.6.1.7), encoded by WP_077848885.1.

Thiamine metabolism
- 5-amino-1-(5-phospho-D-ribosyl)imidazole + 2 H+ -> 4-Amino-5-hydroxymethyl-2-methylpyrimidine + Glycolaldehyde + Phosphate in the cytosol. 4 amino 5 hydroxymethyl 2 methylpyrimidine synthetase, encoded by WP_077845668.1.

IMP Biosynthesis
- 5-amino-1-(5-phospho-D-ribosyl)imidazole + CO2 <-> 5-amino-1-(5-phospho-D-ribosyl)imidazole-4-carboxylate + H+ in the cytosol. Phosphoribosylaminoimidazole carboxylase (EC 4.1.1.21), encoded by WP_077848944.1.

Stickland Reaction
- 2-Oxoglutarate + D-Alanine <-> D-Glutamate + Pyruvate in the cytosol. D-alanine transaminase (EC 2.6.1.21), encoded by WP_077850154.1.

Tryptophan metabolism
- H2O + Nicotinamide adenine dinucleotide + Indole 3 acetaldehyde -> 2 H+ + Nicotinamide adenine dinucleotide - reduced + Indole 3 acetate in the cytosol. Aldehyde dehydrogenase (indole-3-acetaldehyde, NAD) (EC 1.2.1.3), encoded by WP_077846292.1.
- 2-Oxoglutarate + L-Tryptophan <-> L-Glutamate + Indolepyruvate in the cytosol. Tryptophan transaminase (EC 2.6.1.27), encoded by WP_077845895.1 or WP_077846972.1 or WP_077848877.1 or WP_077849063.1.

Phenylalanine, tyrosine and tryptophan biosynthesis
- Chorismate + Ammonium -> Anthranilate + H+ + H2O + Pyruvate in the cytosol. Anthranilate synthase 2 (EC 4.1.3.27), encoded by WP_077848685.1 and WP_077848686.1.

Glycine, serine and threonine metabolism
- Betaine aldehyde + H2O + Nicotinamide adenine dinucleotide -> Glycine betaine + 2 H+ + Nicotinamide adenine dinucleotide - reduced in the cytosol. Betaine-aldehyde dehydrogenase (EC 1.2.1.8), encoded by WP_077846010.1.

Alternate Carbon and Nitrogen source, Amines and Polyamines Metabolism
- Betaine aldehyde + H2O + Nicotinamide adenine dinucleotide phosphate -> Glycine betaine + 2 H+ + Nicotinamide adenine dinucleotide phosphate - reduced in the cytosol. Betaine-aldehyde dehydrogenase (EC 1.2.1.8), encoded by WP_077846010.1.
- H2O + Choline sulfate -> Choline + H+ + Sulfate in the cytosol. CHOLINE-SULFATASE-RXN (EC 3.1.6.6), encoded by WP_077848369.1.

Cellulose Metabolism
- Phosphate + Cellobiose <-> D-Glucose 1-phosphate + D-Glucose in the cytosol. Cellobiose phosphorylase (EC 2.4.1.20), encoded by WP_077847847.1.
- 124 H2O + Celluose (n=500 repeating units, beta-1,4 glc) -> 125 Cellulose (n=4 repeating units) in the extracellular space. Endoglucanase (beta-1,4 glc) (extracellular), encoded by WP_077846708.1.

Other Amino Acid Metabolism
- Choline + Nicotinamide adenine dinucleotide -> Betaine aldehyde + H+ + Nicotinamide adenine dinucleotide - reduced in the cytosol. Choline dehydrogenase (EC 1.1.1.1), encoded by WP_077846706.1.

cyanophycin metabolism
- 2 H2O + Cyanophycin (multi-Larginyl-poli [L--aspartic acid]) polimer (n+2) -> L-Arginine + L-Aspartate + Cyanophycin (multi-Larginyl-poli [L--aspartic acid]) polimer (n) in the cytosol. Cyanophycinase, encoded by WP_077850000.1.
- L-Arginine + L-Aspartate + 2 ATP + Cyanophycin (multi-Larginyl-poli [L--aspartic acid]) polimer (n) -> 2 ADP + 2 H+ + 2 Phosphate + Cyanophycin (multi-Larginyl-poli [L--aspartic acid]) polimer (n+2) in the cytosol. Cyanophycin sinthetase, encoded by WP_077849999.1.

Secondary transporters
- 2-Dehydro-3-deoxy-D-gluconate [extracellular space] + H+ [extracellular space] <-> 2-Dehydro-3-deoxy-D-gluconate [cytosol] + H+ [cytosol]. 2-dehydro-3-deoxy-D-gluconate transport via proton symport, reversible, encoded by WP_077846560.1.
- H+ [extracellular space] + D-Sorbitol [extracellular space] -> H+ [cytosol] + D-Sorbitol [cytosol]. D sorbitol transport in via proton symport, encoded by WP_077849096.1.

Folate biosynthesis
- Dihydroneopterin -> Glycolaldehyde + 2 Amino 4 hydroxy 6 hydroxymethyl 7 8 dihydropteridine in the cytosol. Dihydroneopterin aldolase, encoded by WP_077845501.1.
- 4-Aminobenzoate + 2 Amino 4 hydroxy 6 hydroxymethyl 7 8 dihydropteridine -> Dihydropteroate + H2O in the cytosol. Dihydropteroate synthase, encoded by WP_077845502.1.

Riboflavin metabolism
- GTP + 3 H2O -> Formate + 2 H+ + Diphosphate + 2 5 Diamino 6 hydroxy 4 5 phosphoribosylamino pyrimidine in the cytosol. GTP cyclohydrolase II, encoded by WP_077849704.1.
- H+ + H2O + 2 5 Diamino 6 hydroxy 4 5 phosphoribosylamino pyrimidine -> 5-Amino-6-(5'-phosphoribosylamino)uracil + Ammonium in the cytosol. Diaminohydroxyphosphoribosylaminopyrimidine deaminase, encoded by WP_077849702.1.

Pyrimidine catabolism
- 5,6-dihydrouracil + Nicotinamide adenine dinucleotide phosphate <-> H+ + Nicotinamide adenine dinucleotide phosphate - reduced + Uracil in the cytosol. Dihydrouracil dehydrogenase (NADP) (EC 1.3.1.2), encoded by WP_077847591.1.

Fatty Acid Metabolism
- ATP + 9 Coenzyme A + 7 Flavin adenine dinucleotide oxidized + 8 H2O + 8 Nicotinamide adenine dinucleotide + Octadecenoate (n-C18:1) -> 9 Acetyl-CoA + AMP + 7 Flavin adenine dinucleotide reduced + 8 H+ + 8 Nicotinamide adenine dinucleotide - reduced + Diphosphate in the cytosol. FAO10, no gene assigned.

Phosphate and sulfur
- O2 + Flavin mononucleotide reduced + Hexanesulfonate -> FMN + H+ + H2O + Sulfite + Hexanal in the cytosol. FMN dependent monooxygenase  hexanesulfonate, no gene assigned.

Membrane bioenergetics
- FMN + H+ + Nicotinamide adenine dinucleotide phosphate - reduced -> Nicotinamide adenine dinucleotide phosphate + Flavin mononucleotide reduced in the cytosol. FMN reductase  NADPH dependent, encoded by WP_077846552.1.

Glycolysis
- Flavin adenine dinucleotide oxidized [cytosol] + D-Gluconate [periplasm] <-> Flavin adenine dinucleotide reduced [cytosol] + 2-Dehydro-D-gluconate [periplasm]. GADktpp (EC 1.1.99.3), no gene assigned.

Putative Transporters
- D-Galactarate [extracellular space] + H+ [extracellular space] <-> D-Galactarate [cytosol] + H+ [cytosol]. D-galactarte transport via proton symport, reversible, encoded by WP_077847534.1.
- D-Glucarate [extracellular space] + H+ [extracellular space] <-> D-Glucarate [cytosol] + H+ [cytosol]. D-glucarate transport via proton symport, reversible, encoded by WP_077847534.1.

Glutamate metabolism
- ATP + L-Glutamate + Ammonium -> ADP + L-Glutamine + H+ + Phosphate in the cytosol. Glutamine synthetase (EC 6.3.1.2), encoded by WP_077849516.1 or WP_077850143.1.
- L-Glutamate + H2O + Nicotinamide adenine dinucleotide phosphate <-> 2-Oxoglutarate + H+ + Nicotinamide adenine dinucleotide phosphate - reduced + Ammonium in the cytosol. Glutamate dehydrogenase (NADP) (EC 1.4.1.4), encoded by WP_077846502.1.

Glyoxylate and dicarboxylate metabolism
- Glycolate + O2 -> Glyoxylate + Hydrogen peroxide in the cytosol. Glycolate oxidase (EC 1.1.3.15), encoded by WP_077846812.1 or WP_077847934.1.
- Glyoxylate + H2O + Nicotinamide adenine dinucleotide -> 2 H+ + Nicotinamide adenine dinucleotide - reduced + Oxalate in the cytosol. Glyoxylate oxidase, encoded by WP_077848016.1.

Glycogen Metabolism
- 1124 H2O + Glycogen (n=1500 repeat units) (glc alpha 1,4/6 glc) -> 750 D-Glucose + 375 Maltose in the extracellular space. Glycogen hydrolysis by samylases, encoded by WP_077849505.1.

Glutathione metabolism
- 2 Reduced glutathione + Hydrogen peroxide -> Oxidized glutathione + 2 H2O in the cytosol. Glutathione peridoxase (EC 1.11.1.9), encoded by WP_077846934.1 or WP_077849811.1.

Nitrite metabolism
- 2 H+ + Nicotinamide adenine dinucleotide - reduced + Hydroxylamine -> H2O + Nicotinamide adenine dinucleotide + Ammonium in the cytosol. Hydroxylamine reductase (EC 1.7.99.1), encoded by WP_077846760.1 or WP_077848088.1.

Laminarine Metabolism
- H2O + Laminaribiose -> 2 D-Glucose in the cytosol. Laminaribiase, encoded by WP_077845490.1 or WP_077846985.1.

Photosynthesis
- H+ + Nicotinamide adenine dinucleotide phosphate - reduced + 0.5 O2 -> H2O + Nicotinamide adenine dinucleotide phosphate in the cytosol. Mehler reaction (EC 1.6.3.2), encoded by WP_077847668.1.

1 2 Propanediol Catabolism
- Coenzyme A + Nicotinamide adenine dinucleotide + Propanal <-> H+ + Nicotinamide adenine dinucleotide - reduced + Propanoyl-CoA in the cytosol. Methylmalonate-semialdehyde dehydrogenase (propanol) (EC 1.2.1.87), encoded by WP_077849585.1.

Nicotinate and nicotinamide metabolism
- H+ + Nicotinate + 5-Phospho-alpha-D-ribose 1-diphosphate -> Nicotinate D-ribonucleotide + Diphosphate in the cytosol. NAPRTase (EC 2.4.2.11), encoded by WP_077848279.1.

Purine metabolism
- ATP + IDP -> ADP + ITP in the cytosol. Nucleoside diphosphate kinase  ATPIDP (EC 2.7.4.6), encoded by WP_077848884.1.

Biomass and maintenance functions
- ATP + H2O -> ADP + H+ + Phosphate in the cytosol. Nucleoside-triphosphatase (ATP) (EC 3.6.4.9), encoded by WP_077847842.1 or WP_077848529.1 or WP_077849071.1 or WP_077849639.1.
- ATP + H2O -> ADP + H+ + Phosphate in the cytosol. ATP maintenance requirement (EC 3.6.1.15, 3.6.1.3, 3.6.1.5), spontaneous (no gene).

Nitrate Reduction Pathway
- 5 H+ + Nitrite + 2 Ferredoxin (reduced form 4:2) -> H2O + 2 Ferredoxin (oxidized form 4:2) + Hydroxylamine in the cytosol. Nitrite Reductase (hydroxylamine forming), encoded by WP_077848826.1 and WP_077848827.1 and WP_077848828.1.

TCA cycle
- ATP + Bicarbonate + Pyruvate -> ADP + H+ + Oxaloacetate + Phosphate in the cytosol. Pyruvate carboxylase (EC 6.4.1.1), encoded by WP_077846054.1.

Respiration
- ATP + Diphosphate -> ADP + Inorganic triphosphate in the cytosol. Polyphosphate kinase, encoded by WP_077846702.1.

Raffinose Metabolism
- H2O + Raffinose -> D-Fructose + Melibiose in the cytosol. Raffinose hydrolyzing enzyme (EC 3.2.1.26), encoded by WP_077848310.1.

Alternate Carbon source
- H2O + Raffinose -> D-Fructose + Melibiose in the periplasm. Raffinose hydrolase (EC 3.2.1.26), no gene assigned.

Nucleotides
- ATP + H+ + Sulfate -> Adenosine 5'-phosphosulfate + Diphosphate in the cytosol. Sulfate adenylyltransferase (EC 2.7.7.4), encoded by WP_077846503.1 and WP_077846504.1.

Alanine, aspartate and glutamate metabolism
- Pyruvate + L-Serine <-> L-Alanine + Hydroxypyruvate in the cytosol. Serine-pyruvate aminotransferase (EC 2.6.1.51), encoded by WP_077848093.1.

Oxidoreduction of electron transfer metabolites
- H+ + Nicotinamide adenine dinucleotide phosphate - reduced + Succinyl-CoA <-> Coenzyme A + Nicotinamide adenine dinucleotide phosphate + Succinic semialdehyde in the cytosol. Succinyl-coA reductase (NADPH) (EC 1.2.1.76), encoded by WP_077847461.1.

Lipopolysaccharide biosynthesis
- DTDP-L-rhamnose + Nicotinamide adenine dinucleotide phosphate <-> DTDP-4-dehydro-6-deoxy-L-mannose + H+ + Nicotinamide adenine dinucleotide phosphate - reduced in the cytosol. DTDP-4-dehydrorhamnose reductase (EC 1.1.1.133), encoded by WP_077847819.1.

Cofactor and Prosthetic Group Metabolism
- Hydrogen peroxide + Reduced thioredoxin -> 2 H2O + Oxidized thioredoxin in the cytosol. Hydrogen peroxide reductase (thioredoxin) (EC 1.11.1.16), encoded by WP_077846934.1 or (WP_077847400.1 and WP_077849560.1) or (WP_077847400.1 and WP_077849827.1) or (WP_077847404.1 and WP_077849827.1).

Glycine, serine, alanine, and threonine metabolism
- L-Allo-threonine -> Acetaldehyde + Glycine in the cytosol. L-allo-Threonine Aldolase (EC 4.1.2.5), no gene assigned.
- L-Threonine -> Acetaldehyde + Glycine in the cytosol. Threonine aldolase (EC 4.1.2.5), encoded by WP_077846966.1.

Aminosugar metabolism
- H2O + UDP-N-acetyl-D-glucosamine -> N-Acetyl-D-mannosamine + H+ + UDP in the cytosol. UDP-N-acetyl-D-glucosamine 2-epimerase (Hydrolysis) (EC 5.1.3.7), encoded by WP_077847250.1 or WP_077847500.1 or WP_077849942.1.

Nucleotides and nucleic acids
- 2 H2O + O2 + Urate -> Allantoin + CO2 + Hydrogen peroxide in the cytosol. Uricase (EC 1.7.3.3), no gene assigned.